# Valine, leucine and isoleucine degradation - Burkholderiales bacterium YL45
KEGG pathway bbay00280
Organism: Burkholderiales bacterium YL45 (Prokaryotes > Bacteria > Betaproteobacteria > unclassified Burkholderiales)
Projected from a reference pathway through KEGG orthologs, so not all of it need apply to this organism.
Class: Metabolism > Amino acid metabolism

## Reactions
L-Leucine <=> 4-Methyl-2-oxopentanoate. L-Leucine + 2-Oxoglutarate <=> 4-Methyl-2-oxopentanoate + L-Glutamate (R01090, EC 2.6.1.42). Catalysed by branched-chain amino acid aminotransferase: A4V04_07165.
Enzyme N6-(dihydrolipoyl)lysine => Enzyme N6-(lipoyl)lysine. Enzyme N6-(dihydrolipoyl)lysine + NAD+ <=> Enzyme N6-(lipoyl)lysine + NADH + H+ (R07618, EC 1.8.1.4). Catalysed by dihydrolipoyl dehydrogenase: A4V04_02980.
L-Valine <=> 3-Methyl-2-oxobutanoic acid. L-Valine + 2-Oxoglutarate <=> 3-Methyl-2-oxobutanoic acid + L-Glutamate (R01214, EC 2.6.1.42). Catalysed by branched-chain amino acid aminotransferase: A4V04_07165.
L-Isoleucine <=> (S)-3-Methyl-2-oxopentanoic acid. L-Isoleucine + 2-Oxoglutarate <=> (S)-3-Methyl-2-oxopentanoic acid + L-Glutamate (R02199, EC 2.6.1.42). Catalysed by branched-chain amino acid aminotransferase: A4V04_07165.
